Organism: Mesorhizobium waimense. Proteins placed by automatic annotation (unreviewed entries).

Sub-pathway: heme A from heme O
Step 1 of 1: heme a synthase (EC 1.17.99.9). Genes: ctaA (D3227_18320, A0A3A5KNN6)
  Fe(II)-heme o + 2 A + H2O = Fe(II)-heme a + 2 AH2 [RHEA:63388]

Pathway: heme A biosynthesis (porphyrin-containing compound metabolism) in Mesorhizobium waimense.
